Protein lipoylation via exogenous pathway in Oceanobacillus sojae

Class: Protein modification. Proteins placed by automatic annotation (unreviewed entries).

Sub-pathway: protein N(6)-(lipoyl)lysine from lipoate
Step 1 of 2: lipoate--protein ligase (EC 6.3.1.20). Genes: lplJ (OSO01_03910, A0A511ZDY7)
  L-lysyl-[lipoyl-carrier protein] + (R)-lipoate + ATP = N(6)-[(R)-lipoyl]-L-lysyl-[lipoyl-carrier protein] + AMP + diphosphate + H(+) [RHEA:49288]
